UMP biosynthesis via salvage pathway in Microbacterium mitrae

Class: Pyrimidine metabolism. Proteins placed by automatic annotation (unreviewed entries).

Sub-pathway: UMP from uracil
Step 1 of 1: uracil phosphoribosyltransferase (EC 2.4.2.9). Genes: upp (FVP60_05445, A0A5C8HTN7)
  UMP + diphosphate = 5-phospho-alpha-D-ribose 1-diphosphate + uracil [RHEA:13017]
